Atrazine degradation - Paraburkholderia hospita
KEGG pathway phs00791
Organism: Paraburkholderia hospita (Prokaryotes > Bacteria > Betaproteobacteria > Paraburkholderia)
Genes are placed on KEGG's reference pathway by orthology. The organism may not use every step.
Class: Metabolism > Xenobiotics biodegradation and metabolism

## Reactions
- Urea => CO2. Urea + H2O <=> CO2 + 2 Ammonia (R00131, EC 3.5.1.5). Catalysed by urease subunit alpha: ureC (C2L64_12670); urease subunit beta: C2L64_12665; urease subunit gamma: ureA (C2L64_12660).
- Urea => Urea-1-carboxylate. ATP + Urea + HCO3- <=> ADP + Orthophosphate + Urea-1-carboxylate (R00774, EC 6.3.4.6). Catalysed by urea/guanidine carboxylase: uca (C2L64_19380).
- Urea-1-carboxylate => CO2. Urea-1-carboxylate + H2O <=> 2 CO2 + 2 Ammonia (R00005, EC 3.5.1.54). Catalysed by allophanate hydrolase: atzF (C2L64_19375).
- Urea => HCO3-. Urea + 2 H2O <=> HCO3- + 2 Ammonia (R13420, EC 3.5.1.5). Catalysed by urease subunit alpha: ureC; urease subunit beta: C2L64_12665; urease subunit gamma: ureA.
- 1-Carboxybiuret => Urea-1,3-dicarboxylate. 1-Carboxybiuret + H2O <=> Urea-1,3-dicarboxylate + Ammonia (R12333, EC 3.5.1.131). Catalysed by 1-carboxybiuret hydrolase: C2L64_35110.
- ATP + Guanidine + HCO3- <=> ADP + Orthophosphate + Carboxyguanidine (R13626, EC 6.3.4.26). Catalysed by urea/guanidine carboxylase: uca.
